Organism: Mus musculus
Source: Rat Genome Database disease ontology annotations
Evidence codes: ISO sequence orthology

Genes annotated directly (1):
- Espn (espin): ISO from OMIM; ISO from ClinVar PMID:15930085

Disease: Usher Syndrome Type 1M
Identifier: DOID:9008222
Synonyms: USH1M
Parent terms: is a Usher syndrome type 1
